DNA replication in Cladophialophora carrionii

Class: Genetic information processing. Proteins placed by automatic annotation (unreviewed entries).

Member: ribonucleoside-diphosphate reductase (EC 1.17.4.1). Genes: CLCR_07974 (A0A1C1CU97)
  a 2'-deoxyribonucleoside 5'-diphosphate + [thioredoxin]-disulfide + H2O = a ribonucleoside 5'-diphosphate + [thioredoxin]-dithiol [RHEA:23252]
